Organism: Candidatus Daviesbacteria bacterium, genome GCA_016432425.1 (Other_Bacteria); 1 of 8 orthologous groups of one pathway present.

- UbiE, Ubiquinone/menaquinone biosynthesis C-methylase UbiE/MenG (COG2226): HYW45_00385 (QQG43461.1, 214 aa), HYW45_00435 (QQG43471.1, 234 aa), HYW45_00465 (QQG43477.1, 238 aa), HYW45_00700 (QQG43523.1, 211 aa)
Not found in this genome: CypX (COG2124), BioW (COG1424), BioF (COG0156), BioA (COG0161), BioD (COG0132), BioB (COG0502), BirA2 (COG0340)

Pathway or system: Biotin biosynthesis.
